L-histidine degradation into L-glutamate in Pheucticus melanocephalus

Class: Amino-acid degradation. Proteins placed by automatic annotation (unreviewed entries).

Sub-pathway: N-formimidoyl-L-glutamate from L-histidine
Step 3 of 3: imidazolonepropionase (EC 3.5.2.7). Genes: Amdhd1 (PHEMEL_R02339, A0A7K7D233)
  4-imidazolone-5-propanoate + H2O = N-formimidoyl-L-glutamate [RHEA:23660]

Not placed at a step:
Other members. Genes: Ftcd (PHEMEL_R05667, A0A7K7DD98)
